Heparan sulfate biosynthesis in Drosophila melanogaster

Class: Glycan metabolism. Proteins placed by automatic annotation (unreviewed entries).

Other members. Genes: sfl (CG8339, E1JID8), sfl-RA (G4LU10)
